Clusters of the STRING functional association network
Organism: Arachis hypogaea

Mixed, incl. Translation elongation factor, KOW-like, and Ribosomal L18 of archaea, bacteria, mitoch. and chloroplast: Ahy_B07g088772, Ahy_B06g082072, Ahy_B05g077478, Ahy_A06g029088, Ahy_A05g024200, Ahy_A04g017590
Mixed, incl. PPIC-type PPIASE domain, and Peptidyl-threonine modification: Ahy_B03g068852, A0A444WUL7, A0A444WUP9, A0A444WV01, Ahy_B10g101257, Ahy_B10g101809, Ahy_B10g102054, Ahy_B10g103885, Ahy_B09g095796, Ahy_B07g087994, Ahy_B07g087992, Ahy_B07g087990, Ahy_B06g082071, Ahy_B06g083345, Ahy_B06g084383, Ahy_B06g084496, Ahy_B05g075649, Ahy_B05g077012, Ahy_B05g079179, Ahy_B05g079223, Ahy_B03g062948, Ahy_B03g064789, Ahy_B03g065372, Ahy_B03g065379, Ahy_A03g016264, Ahy_B02g060571, Ahy_B02g060575, Ahy_B02g060574, Ahy_B02g061021, Ahy_B01g051415, Ahy_B01g052533, Ahy_B01g053795, Ahy_A10g048928, Ahy_A10g049257, Ahy_A08g038391, Ahy_A08g041302, Ahy_A07g031861, Ahy_A06g028279, Ahy_A06g029368, Ahy_A06g029895, Ahy_A05g022661, Ahy_A03g011279, Ahy_A03g015876, Ahy_A02g006895, Ahy_A02g009655, Ahy_A01g003989
Mixed, incl. PPIC-type PPIASE domain, and Peptidyl-threonine modification: Ahy_B03g068852, A0A444WUL7, A0A444WUP9, A0A444WV01, Ahy_B10g101257, Ahy_B10g102054, Ahy_B10g103885, Ahy_B09g095796, Ahy_B07g087994, Ahy_B07g087992, Ahy_B07g087990, Ahy_B06g082071, Ahy_B06g083345, Ahy_B06g084383, Ahy_B06g084496, Ahy_B05g075649, Ahy_B05g079179, Ahy_B05g079223, Ahy_B03g062948, Ahy_B03g065372, Ahy_B03g065379, Ahy_A03g016264, Ahy_B02g060571, Ahy_B02g060575, Ahy_B02g060574, Ahy_B02g061021, Ahy_B01g051415, Ahy_B01g052533, Ahy_A10g048928, Ahy_A08g038391, Ahy_A08g041302, Ahy_A07g031861, Ahy_A06g028279, Ahy_A06g029368, Ahy_A06g029895, Ahy_A05g022661, Ahy_A03g011279, Ahy_A03g015876, Ahy_A02g006895, Ahy_A02g009655, Ahy_A01g003989
Mixed, incl. PPIC-type PPIASE domain, and Peptidyl-threonine modification: Ahy_B03g068852, A0A444WUP9, A0A444WV01, Ahy_B10g101257, Ahy_B10g102054, Ahy_B10g103885, Ahy_B09g095796, Ahy_B07g087994, Ahy_B07g087992, Ahy_B07g087990, Ahy_B06g082071, Ahy_B06g083345, Ahy_B06g084383, Ahy_B05g075649, Ahy_B05g079179, Ahy_B05g079223, Ahy_B03g062948, Ahy_B03g065372, Ahy_B03g065379, Ahy_A03g016264, Ahy_B02g060571, Ahy_B02g060575, Ahy_B02g060574, Ahy_B02g061021, Ahy_B01g051415, Ahy_B01g052533, Ahy_A10g048928, Ahy_A08g041302, Ahy_A07g031861, Ahy_A06g028279, Ahy_A06g029368, Ahy_A06g029895, Ahy_A05g022661, Ahy_A03g011279, Ahy_A02g006895, Ahy_A01g003989
WD repeat-containing protein DCAF7-like, and Peptidyl-threonine modification: A0A444WV01, Ahy_B10g101257, Ahy_B10g103885, Ahy_B09g095796, Ahy_B07g087994, Ahy_B06g083345, Ahy_B06g084383, Ahy_B05g075649, Ahy_A03g016264, Ahy_B02g061021, Ahy_B01g051415, Ahy_B01g052533, Ahy_A10g048928, Ahy_A07g031861, Ahy_A06g028279, Ahy_A06g029368, Ahy_A05g022661, Ahy_A01g003989
WD repeat-containing protein DCAF7-like, and Peptidyl-threonine modification: Ahy_B10g103885, Ahy_B07g087994, Ahy_B06g083345, Ahy_B06g084383, Ahy_A03g016264, Ahy_B02g061021, Ahy_B01g051415, Ahy_A10g048928, Ahy_A06g028279, Ahy_A06g029368, Ahy_A05g022661, Ahy_A01g003989
Mixed, incl. PPIC-type PPIASE domain, and GEX1/Brambleberry: Ahy_B03g068852, A0A444WUP9, Ahy_B07g087990, Ahy_B06g082071, Ahy_B05g079179, Ahy_B05g079223, Ahy_B02g060571, Ahy_B02g060575, Ahy_B02g060574, Ahy_A08g041302, Ahy_A06g029895, Ahy_A03g011279
Mixed, incl. Peptidyl-prolyl cis-trans isomerase PIN4, and GEX1/Brambleberry: A0A444WUP9, Ahy_B06g082071, Ahy_B05g079223, Ahy_B02g060575, Ahy_B02g060574, Ahy_A08g041302
Mixed, incl. Transposon, En/Spm-like, and Domain of unknown function DUF4218: Ahy_B10g102620, Ahy_B10g102756, Ahy_B10g103735, Ahy_B10g104935, Ahy_B10g105433, Ahy_B09g096558, Ahy_B09g096710, Ahy_B09g097137, Ahy_B09g097218, Ahy_B09g098545, Ahy_B09g098954, Ahy_B08g089871, Ahy_B08g089951, Ahy_B08g090628, Ahy_B08g092253, Ahy_B08g093074, Ahy_B07g087002, Ahy_B06g080580, Ahy_B06g083635, Ahy_B06g084944, Ahy_B05g077244, Ahy_B04g070791, Ahy_B04g070979, Ahy_B02g060032, Ahy_B02g060166, Ahy_B01g052782, Ahy_B01g053495, Ahy_B01g054647, Ahy_B01g054675, Ahy_B01g056816, Ahy_B01g057161, Ahy_A09g043029, Ahy_A06g028039, Ahy_A06g030459, Ahy_A05g023771, Ahy_A05g024270, Ahy_A03g014361, Ahy_A02g007140, Ahy_A01g002291, Ahy_A01g002493, Ahy_A01g003116, Ahy_A01g003254, Ahy_A01g003373
Mixed, incl. Transposon, En/Spm-like, and Domain of unknown function DUF4218: Ahy_B10g102620, Ahy_B10g103735, Ahy_B10g104935, Ahy_B10g105433, Ahy_B09g096558, Ahy_B09g096710, Ahy_B09g097137, Ahy_B09g097218, Ahy_B09g098954, Ahy_B08g089871, Ahy_B08g089951, Ahy_B08g090628, Ahy_B08g092253, Ahy_B08g093074, Ahy_B07g087002, Ahy_B06g080580, Ahy_B06g083635, Ahy_B06g084944, Ahy_B05g077244, Ahy_B04g070791, Ahy_B04g070979, Ahy_B02g060032, Ahy_B02g060166, Ahy_B01g052782, Ahy_B01g053495, Ahy_B01g054647, Ahy_B01g054675, Ahy_B01g057161, Ahy_A06g028039, Ahy_A05g023771, Ahy_A05g024270, Ahy_A03g014361, Ahy_A01g002291, Ahy_A01g002493, Ahy_A01g003254
Mixed, incl. Transposon, En/Spm-like, and Domain of unknown function DUF4218: Ahy_B10g102620, Ahy_B10g103735, Ahy_B10g104935, Ahy_B10g105433, Ahy_B09g096558, Ahy_B09g097137, Ahy_B09g097218, Ahy_B09g098954, Ahy_B08g089951, Ahy_B08g092253, Ahy_B08g093074, Ahy_B07g087002, Ahy_B06g080580, Ahy_B06g083635, Ahy_B06g084944, Ahy_B05g077244, Ahy_B04g070791, Ahy_B04g070979, Ahy_B02g060032, Ahy_B02g060166, Ahy_B01g052782, Ahy_B01g053495, Ahy_B01g054647, Ahy_B01g057161, Ahy_A06g028039, Ahy_A05g023771, Ahy_A05g024270, Ahy_A03g014361, Ahy_A01g002291, Ahy_A01g002493
Mixed, incl. Transposon, En/Spm-like, and Domain of unknown function DUF4218: Ahy_B10g102620, Ahy_B10g103735, Ahy_B10g104935, Ahy_B10g105433, Ahy_B09g096558, Ahy_B09g097137, Ahy_B09g097218, Ahy_B08g089951, Ahy_B08g092253, Ahy_B08g093074, Ahy_B07g087002, Ahy_B06g080580, Ahy_B06g083635, Ahy_B06g084944, Ahy_B04g070979, Ahy_B02g060166, Ahy_B01g052782, Ahy_B01g053495, Ahy_B01g057161, Ahy_A06g028039, Ahy_A05g023771, Ahy_A03g014361, Ahy_A01g002493
Mixed, incl. Transposon, En/Spm-like, and Domain of unknown function DUF4216: Ahy_B10g102620, Ahy_B10g103735, Ahy_B10g104935, Ahy_B10g105433, Ahy_B09g096558, Ahy_B09g097137, Ahy_B09g097218, Ahy_B08g093074, Ahy_B07g087002, Ahy_B06g080580, Ahy_B06g084944, Ahy_B04g070979, Ahy_B01g052782, Ahy_B01g053495, Ahy_A05g023771, Ahy_A03g014361
Mixed, incl. Transposon, En/Spm-like, and Domain of unknown function DUF4216: Ahy_B10g102620, Ahy_B10g103735, Ahy_B10g104935, Ahy_B10g105433, Ahy_B09g096558, Ahy_B09g097137, Ahy_B08g093074, Ahy_B06g080580, Ahy_B01g052782, Ahy_B01g053495, Ahy_A05g023771
Domain of unknown function DUF4216, and Transposon, En/Spm-like: Ahy_B10g103735, Ahy_B10g104935, Ahy_B09g096558, Ahy_B09g097137, Ahy_B06g080580, Ahy_B01g052782
Virus X resistance protein-like, coiled-coil domain, and Leucine-rich repeat, typical subtype: Ahy_B05g078002, Ahy_B04g069404, Ahy_B02g061285, Ahy_B01g051393, Ahy_A01g004642
Transposon, En/Spm-like, and Domain of unknown function DUF4218: Ahy_B08g089951, Ahy_B08g092253, Ahy_B06g083635, Ahy_B02g060166, Ahy_A01g002493
Transposon, En/Spm-like, and Retroviral aspartyl protease: Ahy_B09g098954, Ahy_B05g077244, Ahy_B04g070791, Ahy_B02g060032, Ahy_A05g024270, Ahy_A01g002291
Expansin/Lol pI, and Oxo-4-hydroxy-4-carboxy-5-ureidoimidazoline decarboxylase superfamily: Ahy_B10g102756, Ahy_B09g098545, Ahy_B01g056816, Ahy_A06g030459, Ahy_A02g007140, Ahy_A01g003116
Mixed, incl. C-JID domain, and Leucine Rich Repeat: Ahy_B10g106400, Ahy_B02g057485, Ahy_A07g031205, Ahy_A04g018144, Ahy_A02g005354
Kinesin motor, catalytic domain. ATPase., and Microtubule-associated protein, MAP65/Ase1/PRC1: Ahy_A07g033078, A0A444WVW9, Ahy_B10g101570, Ahy_B10g102123, Ahy_B10g106496, Ahy_B09g094863, Ahy_B09g096388, Ahy_B09g096841, Ahy_B09g097877, Ahy_B09g098859, Ahy_B08g091562, Ahy_B07g088959, Ahy_B06g080618, Ahy_B06g080973, Ahy_B06g083316, Ahy_B06g085991, Ahy_B05g074864, Ahy_B05g077099, Ahy_B04g070289, Ahy_B04g073095, Ahy_B02g059157, Ahy_B01g052840, Ahy_B01g055676, Ahy_A10g050600, Ahy_A09g043363, Ahy_A09g043570, Ahy_A09g044789, Ahy_A09g046507, Ahy_A08g038547, Ahy_A08g039231, Ahy_A07g031227, Ahy_A07g036578, Ahy_A07g036906, Ahy_A07g037341, Ahy_A06g027081, Ahy_A06g028260, Ahy_A06g030824, Ahy_A06g030917, Ahy_A05g023147, Ahy_A05g023878, Ahy_A04g018580, Ahy_A03g016809, Ahy_A02g008104, Ahy_A01g000976, Ahy_A01g004680
Mixed, incl. Spindle elongation, and Microtubule depolymerization: A0A444WVW9, Ahy_B10g101570, Ahy_B10g102123, Ahy_B10g106496, Ahy_B09g094863, Ahy_B09g096388, Ahy_B09g096841, Ahy_B09g097877, Ahy_B09g098859, Ahy_B08g091562, Ahy_B07g088959, Ahy_B06g080618, Ahy_B06g080973, Ahy_B06g083316, Ahy_B06g085991, Ahy_B05g074864, Ahy_B02g059157, Ahy_B01g052840, Ahy_B01g055676, Ahy_A10g050600, Ahy_A09g043363, Ahy_A09g043570, Ahy_A09g044789, Ahy_A09g046507, Ahy_A08g038547, Ahy_A08g039231, Ahy_A07g031227, Ahy_A07g036578, Ahy_A07g036906, Ahy_A07g037341, Ahy_A06g027081, Ahy_A06g028260, Ahy_A06g030824, Ahy_A06g030917, Ahy_A04g018580, Ahy_A03g016809, Ahy_A02g008104, Ahy_A01g000976, Ahy_A01g004680
Mixed, incl. Spindle elongation, and Microtubule depolymerization: A0A444WVW9, Ahy_B10g102123, Ahy_B10g106496, Ahy_B09g094863, Ahy_B09g097877, Ahy_B09g098859, Ahy_B08g091562, Ahy_B07g088959, Ahy_B06g080618, Ahy_B06g080973, Ahy_B06g083316, Ahy_B06g085991, Ahy_B05g074864, Ahy_B02g059157, Ahy_B01g052840, Ahy_B01g055676, Ahy_A10g050600, Ahy_A09g043363, Ahy_A09g043570, Ahy_A09g044789, Ahy_A09g046507, Ahy_A08g038547, Ahy_A08g039231, Ahy_A07g031227, Ahy_A07g036578, Ahy_A07g036906, Ahy_A06g027081, Ahy_A06g028260, Ahy_A06g030824, Ahy_A06g030917, Ahy_A04g018580, Ahy_A02g008104, Ahy_A01g000976, Ahy_A01g004680
Mixed, incl. Spindle elongation, and Microtubule depolymerization: A0A444WVW9, Ahy_B10g102123, Ahy_B09g094863, Ahy_B09g097877, Ahy_B09g098859, Ahy_B08g091562, Ahy_B07g088959, Ahy_B06g080618, Ahy_B06g083316, Ahy_B06g085991, Ahy_B02g059157, Ahy_B01g055676, Ahy_A09g043570, Ahy_A09g044789, Ahy_A09g046507, Ahy_A08g038547, Ahy_A07g031227, Ahy_A07g036578, Ahy_A07g036906, Ahy_A06g028260, Ahy_A06g030824, Ahy_A04g018580, Ahy_A02g008104, Ahy_A01g000976, Ahy_A01g004680
Mixed, incl. Kinesin-like protein KIF11-like, and Metaxylem development: A0A444WVW9, Ahy_B10g102123, Ahy_B09g094863, Ahy_B09g098859, Ahy_B08g091562, Ahy_B07g088959, Ahy_B06g083316, Ahy_B02g059157, Ahy_B01g055676, Ahy_A09g043570, Ahy_A09g044789, Ahy_A08g038547, Ahy_A07g031227, Ahy_A07g036578, Ahy_A07g036906, Ahy_A06g028260, Ahy_A06g030824, Ahy_A02g008104, Ahy_A01g000976, Ahy_A01g004680
Mixed, incl. Kinesin-like protein KIF11-like, and Microtubule depolymerization: A0A444WVW9, Ahy_B10g102123, Ahy_B09g094863, Ahy_B09g098859, Ahy_B08g091562, Ahy_B07g088959, Ahy_B02g059157, Ahy_A09g043570, Ahy_A08g038547, Ahy_A07g031227, Ahy_A07g036906, Ahy_A06g028260, Ahy_A06g030824, Ahy_A02g008104, Ahy_A01g000976
Spindle elongation, and Microtubule depolymerization: Ahy_B10g102123, Ahy_B09g094863, Ahy_B07g088959, Ahy_A09g043570, Ahy_A08g038547
Mixed, incl. Kinesin-like protein KIF11-like, kinesin motor domain, and Metaxylem development: A0A444WVW9, Ahy_B09g098859, Ahy_B08g091562, Ahy_B02g059157, Ahy_A06g028260, Ahy_A01g000976
Mixed, incl. Metaxylem development, and Kinesin-like protein KIF11-like, kinesin motor domain: Ahy_B06g083316, Ahy_B01g055676, Ahy_A09g044789, Ahy_A07g036578, Ahy_A01g004680
Mixed, incl. AAA domain, and Leucine-rich repeats, typical (most populated) subfamily: A0A444WVA0, Ahy_B10g100551, Ahy_B10g105516, Ahy_B06g085647, Ahy_B01g055882
Mixed, incl. Plus-end directed microtubule sliding, and Microtubule depolymerization: Ahy_B09g097877, Ahy_B06g080618, Ahy_B06g085991, Ahy_A09g046507, Ahy_A04g018580
Mixed, incl. Kinesin-like protein KIF11-like, kinesin motor domain, and Microtubule depolymerization: Ahy_B10g106496, Ahy_B06g080973, Ahy_B05g074864, Ahy_A08g039231, Ahy_A06g030917
Mixed, incl. Kinesin-like protein KIF11-like, kinesin motor domain, and Microtubule depolymerization: Ahy_B10g101570, Ahy_B09g096388, Ahy_B09g096841, Ahy_A07g037341, Ahy_A03g016809
Mixed, incl. NMS complex, and Condensin complex: A0A444WQ18, A0A444WU75, Ahy_B10g100360, Ahy_B10g101340, Ahy_B10g101356, Ahy_B10g101342, Ahy_B10g101345, Ahy_B10g101597, Ahy_B10g105500, Ahy_B08g089825, Ahy_B07g088720, Ahy_B06g080586, Ahy_B06g080793, Ahy_B05g074160, Ahy_B04g070252, Ahy_B04g070288, Ahy_B03g062971, Ahy_B03g067182, Ahy_B03g068452, Ahy_B02g061619, Ahy_B01g054032, Ahy_A10g047678, Ahy_A10g049949, Ahy_A10g050568, Ahy_A10g050724, Ahy_A10g050727, Ahy_A08g038549, Ahy_A08g040600, Ahy_A08g040632, Ahy_A07g033386, Ahy_A07g033384, Ahy_A07g033635, Ahy_A07g034755, Ahy_A06g026244, Ahy_A06g026876, Ahy_A06g027199, Ahy_A04g020017, Ahy_A04g020824, Ahy_A03g011300, Ahy_A03g015722, Ahy_A02g006414, Ahy_A01g000601
NMS complex, and Condensin complex: A0A444WQ18, A0A444WU75, Ahy_B10g100360, Ahy_B10g101340, Ahy_B10g101356, Ahy_B10g101342, Ahy_B10g101345, Ahy_B10g101597, Ahy_B10g105500, Ahy_B08g089825, Ahy_B06g080586, Ahy_B06g080793, Ahy_B04g070252, Ahy_B04g070288, Ahy_B03g062971, Ahy_B03g067182, Ahy_B03g068452, Ahy_B02g061619, Ahy_B01g054032, Ahy_A10g047678, Ahy_A10g049949, Ahy_A10g050568, Ahy_A10g050724, Ahy_A10g050727, Ahy_A08g040632, Ahy_A07g033635, Ahy_A07g034755, Ahy_A06g026244, Ahy_A06g026876, Ahy_A06g027199, Ahy_A04g020017, Ahy_A04g020824, Ahy_A03g011300, Ahy_A03g015722, Ahy_A02g006414, Ahy_A01g000601
NMS complex, and SKA1 microtubule binding domain: Ahy_B10g100360, Ahy_B10g101340, Ahy_B10g101356, Ahy_B10g101342, Ahy_B10g101345, Ahy_B10g101597, Ahy_B06g080586, Ahy_B06g080793, Ahy_B02g061619, Ahy_B01g054032, Ahy_A10g049949, Ahy_A10g050568, Ahy_A10g050724, Ahy_A10g050727, Ahy_A07g034755, Ahy_A06g026244, Ahy_A06g027199, Ahy_A04g020017, Ahy_A02g006414
NMS complex, and SKA1 microtubule binding domain: Ahy_B10g100360, Ahy_B10g101340, Ahy_B10g101597, Ahy_B06g080586, Ahy_B06g080793, Ahy_B02g061619, Ahy_A10g049949, Ahy_A10g050568, Ahy_A10g050724, Ahy_A10g050727, Ahy_A06g026244, Ahy_A06g027199, Ahy_A04g020017
NMS complex, and Mad3/Bub1 homology region 1: Ahy_B10g101597, Ahy_B06g080793, Ahy_A10g049949, Ahy_A10g050727, Ahy_A06g026244, Ahy_A06g027199, Ahy_A04g020017
Condensin complex, and RecF/RecN/SMC N terminal domain: A0A444WQ18, A0A444WU75, Ahy_B10g105500, Ahy_B08g089825, Ahy_B04g070288, Ahy_B03g062971, Ahy_B03g067182, Ahy_A10g047678, Ahy_A08g040632, Ahy_A06g026876, Ahy_A03g011300, Ahy_A03g015722
Condensin complex: A0A444WQ18, A0A444WU75, Ahy_B10g105500, Ahy_B04g070288, Ahy_B03g062971, Ahy_B03g067182, Ahy_A08g040632
